Pyrimidine metabolism - Pseudomonas azerbaijanorientalis
KEGG pathway paze00240
Organism: Pseudomonas azerbaijanorientalis (Prokaryotes > Bacteria > other Gammaproteobacteria > Pseudomonas)
Projected from a reference pathway through KEGG orthologs, so not all of it need apply to this organism.
Class: Metabolism > Nucleotide metabolism

## Pyrimidine degradation, uracil => beta-alanine, thymine => 3-aminoisobutanoate (module M00046, complete in this genome)
1. Uracil <=> 5,6-Dihydrouracil. 5,6-Dihydrouracil + NAD+ <=> Uracil + NADH + H+ (R00977, EC 1.3.1.1). Catalysed by dihydropyrimidine dehydrogenase (NAD+) subunit PreT: KSS91_16345; dihydropyrimidine dehydrogenase (NAD+) subunit PreA: preA (KSS91_16350).
2. 5,6-Dihydrouracil <=> 3-Ureidopropionate. 5,6-Dihydrouracil + H2O <=> 3-Ureidopropionate (R02269, EC 3.5.2.2). Catalysed by dihydropyrimidinase: hydA (KSS91_16340).
3. 3-Ureidopropionate => beta-Alanine. 3-Ureidopropionate + H2O <=> beta-Alanine + CO2 + Ammonia (R00905, EC 3.5.1.6). Catalysed by beta-ureidopropionase / N-carbamoyl-L-amino-acid hydrolase: KSS91_16330.
4. New starting compound: Thymine <=> (R)-5,6-Dihydrothymine. (R)-5,6-Dihydrothymine + NAD+ <=> Thymine + NADH + H+ (R11026, EC 1.3.1.1). Catalysed by dihydropyrimidine dehydrogenase (NAD+) subunit PreT: KSS91_16345; dihydropyrimidine dehydrogenase (NAD+) subunit PreA: preA.
5. (R)-5,6-Dihydrothymine <=> (R)-3-Ureidoisobutyrate. (R)-5,6-Dihydrothymine + H2O <=> (R)-3-Ureidoisobutyrate (R03055, EC 3.5.2.2). Catalysed by dihydropyrimidinase: hydA.
6. (R)-3-Ureidoisobutyrate => (R)-3-Amino-2-methylpropanoate. (R)-3-Ureidoisobutyrate + H2O <=> (R)-3-Amino-2-methylpropanoate + CO2 + Ammonia (R04666, EC 3.5.1.6). Catalysed by beta-ureidopropionase / N-carbamoyl-L-amino-acid hydrolase: KSS91_16330.

## Pyrimidine deoxyribonucleotide biosynthesis, UDP => dTTP (module M00938, complete in this genome)
1. UDP => dUDP. dUDP + Thioredoxin disulfide + H2O <=> Thioredoxin + UDP (R02018, EC 1.17.4.1). Catalysed by ribonucleoside-diphosphate reductase alpha chain: KSS91_22245; ribonucleoside-diphosphate reductase beta chain: KSS91_22485.
2. dUDP <=> dUTP. ATP + dUDP <=> ADP + dUTP (R02331, EC 2.7.4.6). Catalysed by nucleoside-diphosphate kinase: ndk (KSS91_05525).
3. dUTP => dUMP. dUTP + H2O <=> dUMP + Diphosphate (R02100, EC 3.6.1.23). Catalysed by dUTP diphosphatase: dut (KSS91_00115).
4. dUMP => dTMP. dUMP + 5,10-Methylenetetrahydrofolate <=> Dihydrofolate + dTMP (R02101, EC 2.1.1.45). Catalysed by thymidylate synthase: KSS91_27405.
5. dTMP => dTDP. ATP + dTMP <=> ADP + dTDP (R02094, EC 2.7.4.9). Catalysed by dTMP kinase: tmk (KSS91_21700).
6. dTDP <=> dTTP. ATP + dTDP <=> ADP + dTTP (R02093, EC 2.7.4.6). Catalysed by nucleoside-diphosphate kinase: ndk.

## Pyrimidine ribonucleotide biosynthesis, UMP => UDP/UTP,CDP/CTP (module M00052, complete in this genome)
1. UMP <=> UDP. ATP + UMP <=> ADP + UDP (R00158, EC 2.7.4.22). Catalysed by uridylate kinase: pyrH (KSS91_06315).
2. UDP <=> UTP. ATP + UDP <=> ADP + UTP (R00156, EC 2.7.4.6). Catalysed by nucleoside-diphosphate kinase: ndk.
3. UTP => CTP. ATP + UTP + Ammonia <=> ADP + Orthophosphate + CTP (R00571, EC 6.3.4.2). Catalysed by CTP synthase: KSS91_06395. Alternatively: ATP + UTP + L-Glutamine + H2O <=> ADP + Orthophosphate + CTP + L-Glutamate (R00573, EC 6.3.4.2). Catalysed by CTP synthase: KSS91_06395.
4. CTP <=> CDP. ATP + CDP <=> ADP + CTP (R00570, EC 2.7.4.6). Catalysed by nucleoside-diphosphate kinase: ndk.

## Deoxyribonucleotide biosynthesis, ADP/GDP/CDP/UDP => dATP/dGTP/dCTP/dUTP (module M00053, complete in this genome)
1. ADP => dADP. dADP + Thioredoxin disulfide + H2O <=> Thioredoxin + ADP (R02017, EC 1.17.4.1). Catalysed by ribonucleoside-diphosphate reductase alpha chain: KSS91_22245; ribonucleoside-diphosphate reductase beta chain: KSS91_22485.
2. dADP => dATP. ATP + dADP <=> ADP + dATP (R01137, EC 2.7.4.6). Catalysed by nucleoside-diphosphate kinase: ndk.
3. New starting compound: GDP => dGDP. dGDP + Thioredoxin disulfide + H2O <=> GDP + Thioredoxin (R02019, EC 1.17.4.1). Catalysed by ribonucleoside-diphosphate reductase alpha chain: KSS91_22245; ribonucleoside-diphosphate reductase beta chain: KSS91_22485.
4. dGDP => dGTP. ATP + dGDP <=> ADP + dGTP (R01857, EC 2.7.4.6). Catalysed by nucleoside-diphosphate kinase: ndk.
5. New starting compound: CDP => dCDP. dCDP + Thioredoxin disulfide + H2O <=> Thioredoxin + CDP (R02024, EC 1.17.4.1). Catalysed by ribonucleoside-diphosphate reductase alpha chain: KSS91_22245; ribonucleoside-diphosphate reductase beta chain: KSS91_22485.
6. dCDP <=> dCTP. ATP + dCDP <=> ADP + dCTP (R02326, EC 2.7.4.6). Catalysed by nucleoside-diphosphate kinase: ndk.
7. New starting compound: UDP => dUDP. Reaction R02018 (KSS91_22245, KSS91_22485), as in step 1 of module M00938.
8. dUDP <=> dUTP. Reaction R02331 (ndk), as in step 2 of module M00938.

## De novo pyrimidine biosynthesis, glutamine (+ PRPP) => UMP (module M00051, partly present)
1. L-Glutamine => Carbamoyl phosphate. 2 ATP + L-Glutamine + HCO3- + H2O <=> 2 ADP + Orthophosphate + L-Glutamate + Carbamoyl phosphate (R00575, EC 6.3.5.5). Catalysed by carbamoyl-phosphate synthase large subunit: carB (KSS91_04295); carbamoyl-phosphate synthase small subunit: carA (KSS91_04290).
2. Carbamoyl phosphate => N-Carbamoyl-L-aspartate. Carbamoyl phosphate + L-Aspartate <=> Orthophosphate + N-Carbamoyl-L-aspartate (R01397, EC 2.1.3.2). Catalysed by aspartate carbamoyltransferase catalytic subunit: KSS91_27110.
3. N-Carbamoyl-L-aspartate <=> (S)-Dihydroorotate. (S)-Dihydroorotate + H2O <=> N-Carbamoyl-L-aspartate (R01993, EC 3.5.2.3). Catalysed by dihydroorotase: pyrC (KSS91_23525), KSS91_27115.
4. (S)-Dihydroorotate <=> Orotate. (S)-Dihydroorotate + Quinone <=> Orotate + Hydroquinone (R01868, EC 1.3.5.2). Catalysed by dihydroorotate dehydrogenase: KSS91_08910.
5. Orotate + 5-Phospho-alpha-D-ribose 1-diphosphate <=> Orotidine 5'-phosphate. Orotidine 5'-phosphate + Diphosphate <=> Orotate + 5-Phospho-alpha-D-ribose 1-diphosphate (R01870, EC 2.4.2.10). Catalysed by orotate phosphoribosyltransferase: pyrE (KSS91_00130).
6. Orotidine 5'-phosphate => UMP. Orotidine 5'-phosphate <=> UMP + CO2 (R00965, EC 4.1.1.23). Catalysed by orotidine-5'-phosphate decarboxylase: pyrF (KSS91_22005).

## Further reactions
3-Oxopropanoate => 3-Hydroxypropanoate. 3-Hydroxypropanoate + NADP+ <=> 3-Oxopropanoate + NADPH + H+ (R09289, EC 1.1.1.-). Catalysed by 3-hydroxy acid dehydrogenase / malonic semialdehyde reductase: KSS91_03310.
Uracil => UMP. UMP + Diphosphate <=> Uracil + 5-Phospho-alpha-D-ribose 1-diphosphate (R00966, EC 2.4.2.9). Catalysed by uracil phosphoribosyltransferase: upp (KSS91_24290); pyrimidine operon attenuation protein / uracil phosphoribosyltransferase: pyrR (KSS91_27105).
UMP => Uridine. UMP + H2O <=> Uridine + Orthophosphate (R00963, EC 3.1.3.5). Catalysed by 5'-nucleotidase: KSS91_08025; 5'/3'-nucleotidase: surE (KSS91_06445), KSS91_19240.
UMP => Uracil. UMP + H2O <=> Uracil + D-Ribose 5-phosphate (R12955, EC 3.2.2.10). Catalysed by pyrimidine/purine-5'-nucleotide nucleosidase: ppnN (KSS91_10550).
Uridine <=> Uracil. Uridine + Orthophosphate <=> Uracil + alpha-D-Ribose 1-phosphate (R01876, EC 2.4.2.2). Catalysed by purine/pyrimidine-nucleoside phosphorylase: KSS91_08285.
dUMP => dUDP. ATP + dUMP <=> ADP + dUDP (R02098, EC 2.7.4.9). Catalysed by dTMP kinase: tmk.
dUMP => Deoxyuridine. dUMP + H2O <=> Deoxyuridine + Orthophosphate (R02102, EC 3.1.3.5). Catalysed by 5'-nucleotidase: KSS91_08025; 5'/3'-nucleotidase: surE, KSS91_19240.
dTMP => Thymidine. dTMP + H2O <=> Thymidine + Orthophosphate (R01569, EC 3.1.3.5). Catalysed by 5'-nucleotidase: KSS91_08025; 5'/3'-nucleotidase: surE, KSS91_19240.
dTMP => Thymine. dTMP + H2O <=> Thymine + 2-Deoxy-D-ribose 1-phosphate (R12956, EC 3.2.2.10). Catalysed by pyrimidine/purine-5'-nucleotide nucleosidase: ppnN.
Thymidine <=> Thymine + 2-Deoxy-D-ribose 1-phosphate. Thymidine + Orthophosphate <=> Thymine + 2-Deoxy-D-ribose 1-phosphate (R01570, EC 2.4.2.2). Catalysed by purine/pyrimidine-nucleoside phosphorylase: KSS91_08285.
dTTP => dTMP. dTTP + H2O <=> dTMP + Diphosphate (R11323, EC 3.6.1.9, 3.6.1.-). Catalysed by nucleoside triphosphate diphosphatase: mazG (KSS91_22100); nucleoside triphosphate pyrophosphatase: KSS91_04675.
UTP => UMP. UTP + H2O <=> UMP + Diphosphate (R00662, EC 3.6.1.9, 3.6.1.-). Catalysed by nucleoside triphosphate diphosphatase: mazG; nucleoside triphosphate pyrophosphatase: KSS91_04675; UTP pyrophosphatase: KSS91_26835.
CTP => CMP. CTP + H2O <=> CMP + Diphosphate (R00515, EC 3.6.1.9, 3.6.1.-). Catalysed by nucleoside triphosphate diphosphatase: mazG; nucleoside triphosphate pyrophosphatase: KSS91_04675.
CMP => Cytosine. CMP + H2O <=> Cytosine + D-Ribose 5-phosphate (R00510, EC 3.2.2.10). Catalysed by pyrimidine/purine-5'-nucleotide nucleosidase: ppnN.
Cytosine => Uracil. Cytosine + H2O <=> Uracil + Ammonia (R00974, EC 3.5.4.1). Catalysed by cytosine/creatinine deaminase: codA (KSS91_19580).
Cytosine <=> Cytidine. Cytidine + Orthophosphate <=> Cytosine + alpha-D-Ribose 1-phosphate (R02296, EC 2.4.2.2). Catalysed by purine/pyrimidine-nucleoside phosphorylase: KSS91_08285.
CMP => Cytidine. CMP + H2O <=> Cytidine + Orthophosphate (R00511, EC 3.1.3.5). Catalysed by 5'-nucleotidase: KSS91_08025; 5'/3'-nucleotidase: surE, KSS91_19240.
CMP <=> CDP. ATP + CMP <=> ADP + CDP (R00512, EC 2.7.4.25). Catalysed by CMP/dCMP kinase: cmk (KSS91_07725).
dCMP => Deoxycytidine. dCMP + H2O <=> Deoxycytidine + Orthophosphate (R01664, EC 3.1.3.5). Catalysed by 5'-nucleotidase: KSS91_08025; 5'/3'-nucleotidase: surE, KSS91_19240.
dCMP <=> dCDP. ATP + dCMP <=> ADP + dCDP (R01665, EC 2.7.4.25). Catalysed by CMP/dCMP kinase: cmk.
2'-Deoxy-5-hydroxymethylcytidine-5'-diphosphate => 2'-Deoxy-5-hydroxymethylcytidine-5'-triphosphate. 2'-Deoxy-5-hydroxymethylcytidine-5'-diphosphate + ATP <=> 2'-Deoxy-5-hydroxymethylcytidine-5'-triphosphate + ADP (R00139, EC 2.7.4.6). Catalysed by nucleoside-diphosphate kinase: ndk.
dCTP => dUTP. dCTP + H2O <=> dUTP + Ammonia (R02325, EC 3.5.4.13). Catalysed by dCTP deaminase: dcd (KSS91_06630).
5-Methylcytosine => Thymine. 5-Methylcytosine + H2O <=> Thymine + Ammonia (R01411, EC 3.5.4.1). Catalysed by cytosine/creatinine deaminase: codA.
3'-UMP => Uridine. 3'-UMP + H2O <=> Uridine + Orthophosphate (R01877, EC 3.1.3.6). Catalysed by 5'/3'-nucleotidase: surE, KSS91_19240.
3'-CMP => Cytidine. 3'-CMP + H2O <=> Cytidine + Orthophosphate (R02370, EC 3.1.3.6). Catalysed by 5'/3'-nucleotidase: surE, KSS91_19240.

## Compounds on the reference map, across all species
UDP; DNA; RNA; CMP; CTP; L-Glutamine; UTP; Urea; beta-Alanine; UMP; Uracil; CDP; 5-Phospho-alpha-D-ribose 1-diphosphate; Carbamoyl phosphate; Thymine; Thymidine; 3-Oxopropanoate; dCMP; Orotate; Uridine; (S)-Dihydroorotate; dTDP; dTMP; dUMP; Cytosine; Malonate; 5,6-Dihydrouracil; N-Carbamoyl-L-aspartate; dCTP; dTTP; dUTP; Cytidine; Deoxyuridine; 2-Deoxy-D-ribose 1-phosphate; dCDP; Barbiturate; Deoxycytidine; 3',5'-Cyclic CMP; 3-Hydroxypropanoate; Orotidine 5'-phosphate; Pseudouridine 5'-phosphate; (R)-3-Amino-2-methylpropanoate; dUDP; 3'-UMP; Carbamate; Pseudouridine; Methylmalonate; 2',3'-Cyclic CMP; 2',3'-Cyclic UMP; 5-Methylcytosine; 3-Ureidopropionate; 5-Hydroxymethyldeoxycytidylate; 5-Methylbarbiturate; 3'-CMP; P1,P4-Bis(5'-uridyl) tetraphosphate; 2'-Deoxy-5-hydroxymethylcytidine-5'-diphosphate; 2'-Deoxy-5-hydroxymethylcytidine-5'-triphosphate; 3-Oxo-3-ureidopropanoate; (Z)-3-Ureidoacrylate peracid; (Z)-3-Peroxyaminoacrylate; Aminoacrylate; Ureidoacrylate; 3-Oxo-3-ureidoisobutyrate; (R)-5,6-Dihydrothymine; (R)-3-Ureidoisobutyrate; 3',5'-Cyclic UMP

## Modules complete in this genome
Pyrimidine degradation, uracil => beta-alanine, thymine => 3-aminoisobutanoate (M00046)
Pyrimidine ribonucleotide biosynthesis, UMP => UDP/UTP,CDP/CTP (M00052)
Deoxyribonucleotide biosynthesis, ADP/GDP/CDP/UDP => dATP/dGTP/dCTP/dUTP (M00053)
Pyrimidine deoxyribonucleotide biosynthesis, UDP => dTTP (M00938)

## Related pathways
Pentose phosphate pathway; Arginine biosynthesis; Alanine, aspartate and glutamate metabolism; Valine, leucine and isoleucine degradation; beta-Alanine metabolism
